Organism: Listeria monocytogenes 10403S
Source: 10403s_RastCyc 1.0.2.1
This pathway was predicted computationally in this organism.

Reactions in order:
1. L-rhamnose => L-rhamnulose (EC 5.3.1.14)
   enzyme: L-rhamnose isomerase (EC 5.3.1.14), encoded by LMRG_02419
2. L-rhamnulose + ATP => H+ + L-rhamnulose-1-phosphate + ADP (EC 2.7.1.5)
   enzyme: Rhamnulokinase (EC 2.7.1.5), encoded by LMRG_02420
3. L-rhamnulose-1-phosphate => L-lactaldehyde + dihydroxyacetone phosphate (EC 4.1.2.19)
   enzyme: Rhamnulose-1-phosphate aldolase (EC 4.1.2.19), encoded by LMRG_02418

Genes (3): LMRG_02419, LMRG_02420, LMRG_02418

This is the pathway L-rhamnose degradation I

Identifier: RHAMCAT-PWY
Synonyms: rhamnose catabolism; rhamnose degradation
Pathway class: L-rhamnose Degradation
Linked pathways: pyruvate -> pyruvate decarboxylation to acetyl CoA; (S)-propane-1,2-diol -> export out of the cell; dihydroxyacetone phosphate -> glycolysis I
Evidence: computational
